Thiamine diphosphate biosynthesis in Mycolicibacterium confluentis

Class: Cofactor biosynthesis. Proteins placed by automatic annotation (unreviewed entries).

Sub-pathway: 4-amino-2-methyl-5-diphosphomethylpyrimidine from 5-amino-1-(5-phospho-D-ribosyl)imidazole
Step 2 of 3: hydroxymethylpyrimidine kinase (EC 2.7.1.49); phosphooxymethylpyrimidine kinase (EC 2.7.4.7). Genes: thiD (MCNF_41160, A0A7I7Y3F9)
  4-amino-5-hydroxymethyl-2-methylpyrimidine + ATP = 4-amino-2-methyl-5-(phosphooxymethyl)pyrimidine + ADP + H(+) [RHEA:23096]
  4-amino-2-methyl-5-(phosphooxymethyl)pyrimidine + ATP = 4-amino-2-methyl-5-(diphosphooxymethyl)pyrimidine + ADP [RHEA:19893]

Sub-pathway: thiamine phosphate from 4-amino-2-methyl-5-diphosphomethylpyrimidine and 4-methyl-5-(2-phosphoethyl)-thiazole
Step 1 of 1: thiamine phosphate synthase (EC 2.5.1.3). Genes: thiE (MCNF_41340, A0A7I7Y1T4)
  4-methyl-5-(2-phosphooxyethyl)-thiazole + 4-amino-2-methyl-5-(diphosphooxymethyl)pyrimidine + H(+) = thiamine phosphate + diphosphate [RHEA:22328]
  2-(2-carboxy-4-methylthiazol-5-yl)ethyl phosphate + 4-amino-2-methyl-5-(diphosphooxymethyl)pyrimidine + 2 H(+) = thiamine phosphate + CO2 + diphosphate [RHEA:47848]
  2-[(2R,5Z)-2-carboxy-4-methylthiazol-5(2H)-ylidene]ethyl phosphate + 4-amino-2-methyl-5-(diphosphooxymethyl)pyrimidine + 2 H(+) = thiamine phosphate + CO2 + diphosphate [RHEA:47844]

Sub-pathway: thiamine diphosphate from thiamine phosphate
Step 1 of 1: thiamine-phosphate kinase (EC 2.7.4.16). Genes: thiL (MCNF_29870, A0A7I7XZZ7)
  thiamine phosphate + ATP = thiamine diphosphate + ADP [RHEA:15913]

Not placed at a step:
Member: pyridoxal kinase (EC 2.7.1.35). Genes: MCNF_50910 (A0A7I7Y4A3)
  pyridoxal + ATP = pyridoxal 5'-phosphate + ADP + H(+) [RHEA:10224]
Member: glycine oxidase (EC 1.4.3.19). Genes: thiO (MCNF_41330, A0A7I7Y1M5)
  glycine + O2 + H2O = glyoxylate + H2O2 + NH4(+) [RHEA:11532]
Member: phosphomethylpyrimidine synthase (EC 4.1.99.17). Genes: thiC (MCNF_41150, A0A7I7Y1H8)
  5-amino-1-(5-phospho-beta-D-ribosyl)imidazole + S-adenosyl-L-methionine = 4-amino-2-methyl-5-(phosphooxymethyl)pyrimidine + CO + 5'-deoxyadenosine + formate + L-methionine + 3 H(+) [RHEA:24840]
Member: thiazole synthase (EC 2.8.1.10). Genes: thiG (MCNF_41310, A0A7I7Y1N7)
  [ThiS sulfur-carrier protein]-C-terminal-Gly-aminoethanethioate + 2-iminoacetate + 1-deoxy-D-xylulose 5-phosphate = [ThiS sulfur-carrier protein]-C-terminal Gly-Gly + 2-[(2R,5Z)-2-carboxy-4-methylthiazol-5(2H)-ylidene]ethyl phosphate + 2 H2O + H(+) [RHEA:26297]
Member: aminopyrimidine aminohydrolase (EC 3.5.99.2). Genes: MCNF_21890 (A0A7I7XWQ9)
  4-amino-5-aminomethyl-2-methylpyrimidine + H2O = 4-amino-5-hydroxymethyl-2-methylpyrimidine + NH4(+) [RHEA:31799]
  thiamine + H2O = 5-(2-hydroxyethyl)-4-methylthiazole + 4-amino-5-hydroxymethyl-2-methylpyrimidine + H(+) [RHEA:17509]
